Nicotinate and nicotinamide metabolism - Staphylococcus simulans
KEGG pathway ssif00760
Organism: Staphylococcus simulans (Prokaryotes > Bacteria > Bacilli > Staphylococcus)
The steps and any description are KEGG's general ones. This genome's genes are matched to them by orthology.
Class: Metabolism > Metabolism of cofactors and vitamins

NAD biosynthesis, aspartate => quinolinate => NAD (module M00115, complete in this genome):
Step 1: L-Aspartate => Iminoaspartate. L-Aspartate + Oxygen <=> Iminoaspartate + Hydrogen peroxide (R00481, EC 1.4.3.16). Catalysed by L-aspartate oxidase: AL483_02920.
Step 2: Iminoaspartate => Quinolinate. Quinolinate + 2 H2O + Orthophosphate <=> Iminoaspartate + Glycerone phosphate (R04292, EC 2.5.1.72). Catalysed by quinolinate synthase: AL483_02910.
Step 3: Quinolinate => Nicotinate D-ribonucleotide. Nicotinate D-ribonucleotide + Diphosphate + CO2 <=> Quinolinate + 5-Phospho-alpha-D-ribose 1-diphosphate (R03348, EC 2.4.2.19). Catalysed by nicotinate-nucleotide pyrophosphorylase (carboxylating): nadC (AL483_02915).
Step 4: Nicotinate D-ribonucleotide <=> Deamino-NAD+. ATP + Nicotinate D-ribonucleotide <=> Diphosphate + Deamino-NAD+ (R03005, EC 2.7.7.18). Catalysed by nicotinate-nucleotide adenylyltransferase: AL483_03850.
Step 5: Deamino-NAD+ => NAD+. ATP + Deamino-NAD+ + Ammonia <=> AMP + Diphosphate + NAD+ (R00189, EC 6.3.1.5). Catalysed by NAD+ synthase: AL483_02375.

Further reactions:
  Succinate semialdehyde => Succinate. Succinate semialdehyde + NAD+ + H2O <=> Succinate + NADH + H+ (R00713, EC 1.2.1.16). Catalysed by succinate-semialdehyde dehydrogenase / glutarate-semialdehyde dehydrogenase: AL483_10625.
  Succinate semialdehyde => Succinate. Succinate semialdehyde + NADP+ + H2O <=> Succinate + NADPH + H+ (R00714, EC 1.2.1.16, 1.2.1.79). Catalysed by succinate-semialdehyde dehydrogenase / glutarate-semialdehyde dehydrogenase: AL483_10625.
  Nicotinate D-ribonucleotide <=> Nicotinate. Nicotinate D-ribonucleotide + Diphosphate + ADP + Orthophosphate <=> Nicotinate + 5-Phospho-alpha-D-ribose 1-diphosphate + ATP + H2O + H+ (R01724, EC 6.3.4.21). Catalysed by nicotinate phosphoribosyltransferase: AL483_02370.
  Nicotinate D-ribonucleoside <=> Nicotinate. Nicotinate D-ribonucleoside + Orthophosphate <=> Nicotinate + alpha-D-Ribose 1-phosphate + H+ (R02295, EC 2.4.2.1). Catalysed by purine-nucleoside phosphorylase: deoD (AL483_01675).
  Nicotinamide D-ribonucleotide <=> NAD+. ATP + Nicotinamide D-ribonucleotide <=> Diphosphate + NAD+ (R00137, EC 2.7.7.18). Catalysed by nicotinate-nucleotide adenylyltransferase: AL483_03850.
  NAD+ => NADP+. ATP + NAD+ <=> ADP + NADP+ (R00104, EC 2.7.1.23). Catalysed by NAD+ kinase: AL483_06940.
  NAD+ => Nicotinamide. NAD+ + Histone N6-acetyl-L-lysine + H2O <=> Nicotinamide + Histone-L-lysine + O-Acetyl-ADP-ribose + H+ (R10633, EC 2.3.1.286). Catalysed by NAD-dependent protein deacetylase/lipoamidase: AL483_10325.
  NAD+ => Nicotinamide. NAD+ + Protein N6-acetyl-L-lysine + H2O <=> Nicotinamide + Protein lysine + O-Acetyl-ADP-ribose + H+ (R10634, EC 2.3.1.286). Catalysed by NAD-dependent protein deacetylase/lipoamidase: AL483_10325.
  Nicotinamide-beta-riboside <=> Nicotinamide. Nicotinamide-beta-riboside + Orthophosphate <=> Nicotinamide + alpha-D-Ribose 1-phosphate (R02294, EC 2.4.2.1). Catalysed by purine-nucleoside phosphorylase: deoD.

Modules complete in this genome:
  NAD biosynthesis, aspartate => quinolinate => NAD (M00115)
